# D-Amino acid metabolism - Termitidicoccus mucosus
KEGG pathway tmv00470
Organism: Termitidicoccus mucosus (Prokaryotes > Bacteria > Verrucomicrobiota > Termitidicoccus)
Derived from the reference map by orthology, which does not show that the pathway is active here.
Class: Metabolism > Metabolism of other amino acids

Reactions
  L-Alanine <=> D-Alanine (R00401, EC 5.1.1.1). Catalysed by alanine racemase: alr (OH491_25755).
  D-Alanine => D-Alanyl-D-alanine. ATP + 2 D-Alanine <=> ADP + Orthophosphate + D-Alanyl-D-alanine (R01150, EC 6.3.2.4). Catalysed by D-alanine-D-alanine ligase: OH491_23250.
  D-Glutamate => UDP-N-acetylmuramoyl-L-alanyl-D-glutamate. ATP + UDP-N-acetylmuramoyl-L-alanine + D-Glutamate <=> ADP + Orthophosphate + UDP-N-acetylmuramoyl-L-alanyl-D-glutamate (R02783, EC 6.3.2.9). Catalysed by UDP-N-acetylmuramoylalanine--D-glutamate ligase: murD (OH491_23220).
  LL-2,6-Diaminoheptanedioate <=> meso-2,6-Diaminoheptanedioate (R02735, EC 5.1.1.7). Catalysed by diaminopimelate epimerase: dapF (OH491_10610).
  meso-2,6-Diaminoheptanedioate => L-Lysine. meso-2,6-Diaminoheptanedioate <=> L-Lysine + CO2 (R00451, EC 4.1.1.20). Catalysed by diaminopimelate decarboxylase: OH491_14710.
